EMBL GEMs Solimonas soli DSM 21787: Murein Recycling
Organism: Solimonas soli DSM 21787
27 reactions and 23 genes.
The model file names no subsystems; reactions are grouped by the subsystem or pathway that their identifiers have in BiGG, VMH, KEGG or MetaCyc, so a group may be only a fragment of its pathway.

1. Murein D,D-endopeptidase (murein5px4p) (periplasm)
   H2O + Two disacharide linked murein units, pentapeptide crosslinked tetrapeptide (A2pm->D-ala) (middle of chain) -> Two linked disacharide pentapeptide and tetrapeptide murein units (uncrosslinked, middle of chain)  (periplasm)
   Genes: WP_084197093.1

2. Murein D,D-endopeptidase (murein4px4px4p) (periplasm)
   H2O + Three disacharide linked murein units (tetrapeptide crosslinked tetrapeptide (A2pm->D-ala) & tetrapeptide corsslinked tetrapeptide (A2pm->D-ala)) (middle of chain) -> Three disacharide linked murein units (tetrapeptide crosslinked tetrapeptide (A2pm->D-ala), one uncrosslinked tetrapaptide) (middle of chain)  (periplasm)
   Genes: WP_084197093.1

3. Murein lytic transglycosylase (murein4px4p4p) (periplasm)
   Three disacharide linked murein units (tetrapeptide crosslinked tetrapeptide (A2pm->D-ala), one uncrosslinked tetrapaptide) (middle of chain) -> N-Acetyl-D-glucosamine(anhydrous)N-Acetylmuramyl-tetrapeptide + Two disacharide linked murein units, tetrapeptide corsslinked tetrapeptide (A2pm->D-ala) (middle of chain)  (periplasm)
   Genes: WP_028079838.1 or WP_028080430.1 or WP_043114719.1 or WP_043114810.1 or WP_084197390.1

4. N-Acetyl-D-glucosamine(anhydrous)N-Acetylmuramyl-tetrapeptide amidase (periplasm)
   N-Acetyl-D-glucosamine(anhydrous)N-Acetylmuramyl-tetrapeptide + H2O -> L-alanine-D-glutamate-meso-2,6-diaminoheptanedioate-D-alanine + N-Acetyl-D-glucosamine(anhydrous)N-Acetylmuramic acid  (periplasm)
   Genes: WP_051362276.1

5. Tetrapeptide (LalaDgluMdapDala) transport via ABC system (periplasm)
   ATP [cytosol] + H2O [cytosol] + L-alanine-D-glutamate-meso-2,6-diaminoheptanedioate-D-alanine [periplasm] -> L-alanine-D-glutamate-meso-2,6-diaminoheptanedioate-D-alanine [cytosol] + ADP [cytosol] + H+ [cytosol] + Phosphate [cytosol]
   Genes: WP_028079876.1 and WP_028079877.1 and WP_028079878.1 and WP_051362376.1 and WP_084197365.1

6. UDP-N-acetylmuramate:L-alanyl-gamma-D-glutamyl-meso-diaminopimelate-D-alanine ligase
   L-alanine-D-glutamate-meso-2,6-diaminoheptanedioate-D-alanine + ATP + UDP-N-acetylmuramate -> ADP + H+ + Phosphate + UDP-N-acetylmuramoyl-L-alanyl-D-gamma-glutamyl-meso-2,6-diaminopimelate-D-alanine  (cytosol)
   Genes: WP_028080009.1

7. UDP-N-acetylmuramoyl-L-alanyl-D-gamma-glutamyl-meso-2,6-diaminopimelate-D-alanine L,D-carboxypeptidase
   H2O + UDP-N-acetylmuramoyl-L-alanyl-D-gamma-glutamyl-meso-2,6-diaminopimelate-D-alanine -> D-Alanine + UDP-N-acetylmuramoyl-L-alanyl-D-gamma-glutamyl-meso-2,6-diaminopimelate  (cytosol)

8. GlcNAc-anhMurNAc transport in via proton symport (periplasm)
   N-Acetyl-D-glucosamine(anhydrous)N-Acetylmuramic acid [periplasm] + H+ [periplasm] -> N-Acetyl-D-glucosamine(anhydrous)N-Acetylmuramic acid [cytosol] + H+ [cytosol]
   Genes: WP_028080369.1

9. N-Acetyl-D-glucosamine(anhydrous)N-Acetylmuramyl beta -1,4-N-acetylglucosaminidase
   N-Acetyl-D-glucosamine(anhydrous)N-Acetylmuramic acid + H2O -> N-Acetyl-D-glucosamine + 1,6-anhydrous-N-Acetylmuramate  (cytosol)
   Genes: WP_043114411.1

10. N-acetylglucosamine kinase, EC 2.7.1.59
   N-Acetyl-D-glucosamine + ATP -> N-Acetyl-D-glucosamine 6-phosphate + ADP + H+  (cytosol)

11. 1,6-anhydrous-N-Acetylmuramate kinase
   1,6-anhydrous-N-Acetylmuramate + ATP + H2O -> N-acetylmuramate 6-phosphate + ADP + H+  (cytosol)
   Genes: WP_028080891.1

12. GlcNAc-anhMurNAc tetrapeptide transport in via proton symport (periplasm)
   N-Acetyl-D-glucosamine(anhydrous)N-Acetylmuramyl-tetrapeptide [periplasm] + H+ [periplasm] -> N-Acetyl-D-glucosamine(anhydrous)N-Acetylmuramyl-tetrapeptide [cytosol] + H+ [cytosol]
   Genes: WP_028080369.1

13. N-Acetyl-D-glucosamine(anhydrous)N-Acetylmuramyl-tetrapeptide amidase
   N-Acetyl-D-glucosamine(anhydrous)N-Acetylmuramyl-tetrapeptide + H2O -> L-alanine-D-glutamate-meso-2,6-diaminoheptanedioate-D-alanine + N-Acetyl-D-glucosamine(anhydrous)N-Acetylmuramic acid  (cytosol)
   Genes: WP_051362187.1

14. N-Acetyl-D-glucosamine(anhydrous)N-Acetylmuramyl-tetrapeptide beta -1,4-N-acetylglucosaminidase
   N-Acetyl-D-glucosamine(anhydrous)N-Acetylmuramyl-tetrapeptide + H2O -> N-Acetyl-D-glucosamine + 1,6-anhydrous-N-Acetylmuramyl-tetrapeptide  (cytosol)
   Genes: WP_043114411.1

15. Anhydrous-N-Acetylmuramyl-tetrapeptide amidase
   1,6-anhydrous-N-Acetylmuramyl-tetrapeptide + H2O -> L-alanine-D-glutamate-meso-2,6-diaminoheptanedioate-D-alanine + 1,6-anhydrous-N-Acetylmuramate  (cytosol)
   Genes: WP_051362187.1

16. Murein D,D-endopeptidase (murein4px4p) (periplasm)
   H2O + Two disacharide linked murein units, tetrapeptide corsslinked tetrapeptide (A2pm->D-ala) (middle of chain) -> Two linked disacharide tetrapeptide murein units (uncrosslinked, middle of chain)  (periplasm)
   Genes: WP_084197093.1

17. Murein lytic transglycosylase (murein4p4p) (periplasm)
   Two linked disacharide tetrapeptide murein units (uncrosslinked, middle of chain) -> 2 N-Acetyl-D-glucosamine(anhydrous)N-Acetylmuramyl-tetrapeptide  (periplasm)
   Genes: WP_028079838.1 or WP_028080430.1 or WP_043114719.1 or WP_043114810.1 or WP_084197390.1

18. Murein L,D-endopeptidase (murein5px3p) (periplasm)
   H2O + Two disacharide linked murein units, pentapeptide corsslinked tripeptide (A2pm->A2pm) (middle of chain) -> Two linked disacharide pentapeptide and tripeptide murein units (uncrosslinked, middle of chain)  (periplasm)
   Genes: WP_028079335.1 or WP_028080054.1 or WP_028080904.1 or WP_028080913.1 or WP_084196888.1 or WP_084197383.1

19. Murein lytic transglycosylase (murein4p3p) (periplasm)
   Two linked disacharide tetrapeptide and tripeptide murein units (uncrosslinked, middle of chain) -> N-Acetyl-D-glucosamine(anhydrous)N-Acetylmuramyl-tripeptide + N-Acetyl-D-glucosamine(anhydrous)N-Acetylmuramyl-tetrapeptide  (periplasm)
   Genes: WP_028079838.1 or WP_028080430.1 or WP_043114719.1 or WP_043114810.1 or WP_084197390.1

20. N-Acetyl-D-glucosamine(anhydrous)N-Acetylmuramyl-tripeptide amidase (periplasm)
   N-Acetyl-D-glucosamine(anhydrous)N-Acetylmuramyl-tripeptide + H2O -> L-alanine-D-glutamate-meso-2,6-diaminoheptanedioate + N-Acetyl-D-glucosamine(anhydrous)N-Acetylmuramic acid  (periplasm)
   Genes: WP_051362276.1

21. Tripeptide (LalaDgluMdap) transport via ABC system (periplasm)
   ATP [cytosol] + H2O [cytosol] + L-alanine-D-glutamate-meso-2,6-diaminoheptanedioate [periplasm] -> L-alanine-D-glutamate-meso-2,6-diaminoheptanedioate [cytosol] + ADP [cytosol] + H+ [cytosol] + Phosphate [cytosol]

22. UDP-N-acetylmuramate:L-alanyl-gamma-D-glutamyl-meso-diaminopimelate ligase
   L-alanine-D-glutamate-meso-2,6-diaminoheptanedioate + ATP + UDP-N-acetylmuramate -> ADP + H+ + Phosphate + UDP-N-acetylmuramoyl-L-alanyl-D-gamma-glutamyl-meso-2,6-diaminopimelate  (cytosol)
   Genes: WP_028080009.1

23. GlcNAc-anhMurNAc tripeptide transport in via proton symport (periplasm)
   N-Acetyl-D-glucosamine(anhydrous)N-Acetylmuramyl-tripeptide [periplasm] + H+ [periplasm] -> N-Acetyl-D-glucosamine(anhydrous)N-Acetylmuramyl-tripeptide [cytosol] + H+ [cytosol]
   Genes: WP_028080369.1

24. N-Acetyl-D-glucosamine(anhydrous)N-Acetylmuramyl-tripeptide amidase
   N-Acetyl-D-glucosamine(anhydrous)N-Acetylmuramyl-tripeptide + H2O -> L-alanine-D-glutamate-meso-2,6-diaminoheptanedioate + N-Acetyl-D-glucosamine(anhydrous)N-Acetylmuramic acid  (cytosol)
   Genes: WP_051362187.1

25. N-Acetyl-D-glucosamine(anhydrous)N-Acetylmuramyl-tripeptide beta -1,4-N-acetylglucosaminidase
   N-Acetyl-D-glucosamine(anhydrous)N-Acetylmuramyl-tripeptide + H2O -> N-Acetyl-D-glucosamine + 1,6-anhydrous-N-Acetylmuramyl-tripeptide  (cytosol)
   Genes: WP_043114411.1

26. Anhydrous-N-Acetylmuramyl-tripeptide amidase
   1,6-anhydrous-N-Acetylmuramyl-tripeptide + H2O -> L-alanine-D-glutamate-meso-2,6-diaminoheptanedioate + 1,6-anhydrous-N-Acetylmuramate  (cytosol)
   Genes: WP_051362187.1

27. Murein lytic transglycosylase (murein3p3p) (periplasm)
   Two linked disacharide tripeptide murein units (uncrosslinked, middle of chain) -> 2 N-Acetyl-D-glucosamine(anhydrous)N-Acetylmuramyl-tripeptide  (periplasm)
   Genes: WP_028079838.1 or WP_028080430.1 or WP_043114719.1 or WP_043114810.1 or WP_084197390.1

Genes: WP_028079876.1, WP_028079877.1, WP_028079878.1, WP_051362376.1, WP_084197365.1, WP_051362187.1, WP_051362276.1, WP_043114411.1, WP_028080369.1, WP_028080891.1, WP_084197093.1, WP_028079335.1, WP_028080054.1, WP_028080904.1, WP_028080913.1, WP_084196888.1, WP_084197383.1, WP_028079838.1, WP_028080430.1, WP_043114719.1, WP_043114810.1, WP_084197390.1, WP_028080009.1